Tyrosine, Tryptophan, and Phenylalanine Metabolism in Solimonas flava DSM 18980
Subsystem of EMBL GEMs Solimonas flava DSM 18980, a genome-scale metabolic model of Solimonas flava DSM 18980. It holds 19 reactions and 23 genes.
The model file names no subsystems; reactions are grouped by the subsystem or pathway that their identifiers have in BiGG, VMH, KEGG or MetaCyc, so a group may be only a fragment of its pathway.

1. 3-deoxy-D-arabino-heptulosonate 7-phosphate synthetase (DDPA), EC 2.5.1.54
   D-Erythrose 4-phosphate + H2O + Phosphoenolpyruvate => 2-Dehydro-3-deoxy-D-arabino-heptonate 7-phosphate + Phosphate  (cytosol)
   Genes: WP_028007105.1 or WP_028007506.1

2. 3-dehydroquinate synthase (DHQS), EC 4.2.3.4
   2-Dehydro-3-deoxy-D-arabino-heptonate 7-phosphate => 3-Dehydroquinate + Phosphate  (cytosol)
   Genes: WP_028007338.1

3. 3-dehydroquinate dehydratase, irreversible (DHQTi), EC 4.2.1.10
   3-Dehydroquinate => 3-Dehydroshikimate + H2O  (cytosol)
   Genes: WP_028006761.1

4. Shikimate dehydrogenase (SHK3Dr), EC 1.1.1.282
   3-Dehydroshikimate + H+ + Nicotinamide adenine dinucleotide phosphate - reduced <=> Nicotinamide adenine dinucleotide phosphate + Shikimate  (cytosol)
   Genes: WP_028007428.1 or WP_028008065.1

5. Shikimate kinase (SHKK), EC 2.7.1.71
   ATP + Shikimate => ADP + H+ + Shikimate 5-phosphate  (cytosol)
   Genes: WP_043112209.1

6. 3-phosphoshikimate 1-carboxyvinyltransferase (PSCVT), EC 2.5.1.19
   Phosphoenolpyruvate + Shikimate 5-phosphate <=> 5-O-(1-Carboxyvinyl)-3-phosphoshikimate + Phosphate  (cytosol)
   Genes: WP_028006392.1

7. Chorismate synthase (CHORS), EC 4.2.3.5
   5-O-(1-Carboxyvinyl)-3-phosphoshikimate => Chorismate + Phosphate  (cytosol)
   Genes: WP_028006402.1

8. Anthranilate synthase (ANS), EC 4.1.3.27
   Chorismate + L-Glutamine => Anthranilate + L-Glutamate + H+ + Pyruvate  (cytosol)
   Genes: (WP_028006689.1 and WP_043112160.1) or (WP_028006952.1 and WP_043112160.1)

9. Anthranilate phosphoribosyltransferase (ANPRT), EC 2.4.2.18
   Anthranilate + 5-Phospho-alpha-D-ribose 1-diphosphate => Diphosphate + N-(5-Phospho-D-ribosyl)anthranilate  (cytosol)
   Genes: WP_028006926.1

10. Phosphoribosylanthranilate isomerase (irreversible) (PRAIi), EC 5.3.1.24
   N-(5-Phospho-D-ribosyl)anthranilate => 1-(2-Carboxyphenylamino)-1-deoxy-D-ribulose 5-phosphate  (cytosol)
   Genes: WP_084615618.1

11. Indole-3-glycerol-phosphate synthase (IGPS), EC 4.1.1.48
   1-(2-Carboxyphenylamino)-1-deoxy-D-ribulose 5-phosphate + H+ => C'-(3-Indolyl)-glycerol 3-phosphate + CO2 + H2O  (cytosol)
   Genes: WP_028006925.1

12. Tryptophan synthase (indoleglycerol phosphate) (TRPS1), EC 4.2.1.20
   C'-(3-Indolyl)-glycerol 3-phosphate + L-Serine => Glyceraldehyde 3-phosphate + H2O + L-Tryptophan  (cytosol)
   Genes: WP_028006431.1 and WP_028006433.1

13. Tryptophan synthase (indoleglycerol phosphate) (TRPS3), EC 4.2.1.20
   C'-(3-Indolyl)-glycerol 3-phosphate => Glyceraldehyde 3-phosphate + Indole  (cytosol)
   Genes: WP_028006433.1

14. Tryptophan synthase (indole) (TRPS2), EC 4.2.1.20
   Indole + L-Serine => H2O + L-Tryptophan  (cytosol)
   Genes: WP_028006431.1

15. Phenylalanine transaminase (PHETA1), EC 2.6.1.9
   2-Oxoglutarate + L-Phenylalanine <=> L-Glutamate + Phenylpyruvate  (cytosol)
   Genes: WP_028006390.1 or WP_028006790.1 or WP_028008313.1 or WP_028009482.1 or WP_043112199.1

16. Tyrosine transaminase (TYRTA), EC 2.6.1.1, 2.6.1.5, 2.6.1.57
   2-Oxoglutarate + L-Tyrosine <=> 3-(4-Hydroxyphenyl)pyruvate + L-Glutamate  (cytosol)
   Genes: WP_028006390.1 or WP_028008313.1 or WP_043112199.1

17. Chorismate mutase (CHORM), EC 5.4.99.5
   Chorismate => Prephenate  (cytosol)
   Genes: WP_020650427.1

18. Prephenate dehydrogenase (PPND), EC 1.3.1.12
   Nicotinamide adenine dinucleotide + Prephenate => 3-(4-Hydroxyphenyl)pyruvate + CO2 + Nicotinamide adenine dinucleotide - reduced  (cytosol)
   Genes: WP_028006392.1

19. Prephenate dehydratase (PPNDH), EC 4.2.1.91
   H+ + Prephenate => CO2 + H2O + Phenylpyruvate  (cytosol)
   Genes: WP_020650427.1